Organism: Pseudomonas spelaei. Proteins placed by automatic annotation (unreviewed entries).

Sub-pathway: CMP-3-deoxy-D-manno-octulosonate from 3-deoxy-D-manno-octulosonate and CTP
Step 1 of 1: 3-deoxy-manno-octulosonate cytidylyltransferase (EC 2.7.7.38). Genes: kdsB (GNF76_10955, A0A6I3W3X8)
  3-deoxy-alpha-D-manno-oct-2-ulosonate + CTP = CMP-3-deoxy-beta-D-manno-octulosonate + diphosphate [RHEA:23448]

Pathway: CMP-3-deoxy-D-manno-octulosonate biosynthesis (nucleotide-sugar biosynthesis) in Pseudomonas spelaei.
